# Porphyrin metabolism - Variovorax boronicumulans
KEGG pathway vbo00860
Organism: Variovorax boronicumulans (Prokaryotes > Bacteria > Betaproteobacteria > Variovorax)
Projected from a reference pathway through KEGG orthologs, so not all of it need apply to this organism.
Class: Metabolism > Metabolism of cofactors and vitamins

Cobalamin biosynthesis, cobyrinate a,c-diamide => cobalamin (module M00122, complete in this genome)
1. Cob(II)yrinate a,c diamide => Adenosyl cobyrinate a,c diamide. 2 ATP + 2 Cob(II)yrinate a,c diamide + [Reduced NADPH---hemoprotein reductase] <=> 2 Triphosphate + 2 Adenosyl cobyrinate a,c diamide + [Oxidized NADPH---hemoprotein reductase] (R12184, EC 2.5.1.17). Catalysed by cob(I)alamin adenosyltransferase: CKY39_00270; cob(I)alamin adenosyltransferase: cobO (CKY39_15825).
2. Adenosyl cobyrinate a,c diamide => Adenosyl cobyrinate hexaamide. Adenosyl cobyrinate a,c diamide + 4 L-Glutamine + 4 ATP + 4 H2O <=> Adenosyl cobyrinate hexaamide + 4 L-Glutamate + 4 Orthophosphate + 4 ADP (R05225, EC 6.3.5.10). Catalysed by adenosylcobyric acid synthase: CKY39_15910.
3. Adenosyl cobyrinate hexaamide => Adenosyl cobinamide. ATP + Adenosyl cobyrinate hexaamide + (R)-1-Aminopropan-2-ol <=> ADP + Orthophosphate + Adenosyl cobinamide (R07302, EC 6.3.1.10). Catalysed by adenosylcobinamide-phosphate synthase: cobD (CKY39_15850), CKY39_25175.
4. Adenosyl cobinamide => Adenosyl cobinamide phosphate. Adenosyl cobinamide + ATP <=> Adenosyl cobinamide phosphate + ADP (R05221, EC 2.7.1.156). Catalysed by adenosylcobinamide kinase / adenosylcobinamide-phosphate guanylyltransferase: CKY39_15805. Alternatively: Adenosyl cobinamide + GTP <=> Adenosyl cobinamide phosphate + GDP (R06558, EC 2.7.1.156). Catalysed by adenosylcobinamide kinase / adenosylcobinamide-phosphate guanylyltransferase: CKY39_15805.
- Alternative to steps 3-4: Adenosyl cobyrinate hexaamide => Adenosyl cobinamide phosphate. Adenosyl cobyrinate hexaamide + D-1-Aminopropan-2-ol O-phosphate + ATP <=> Adenosyl cobinamide phosphate + ADP + Orthophosphate (R06529, EC 6.3.1.10). Catalysed by adenosylcobinamide-phosphate synthase: cobD, CKY39_25175.
5. Adenosyl cobinamide phosphate => Adenosine-GDP-cobinamide. Adenosyl cobinamide phosphate + GTP <=> Adenosine-GDP-cobinamide + Diphosphate (R05222, EC 2.7.7.62). Catalysed by adenosylcobinamide kinase / adenosylcobinamide-phosphate guanylyltransferase: CKY39_15805.
6. New starting compound: Dimethylbenzimidazole => N1-(5-Phospho-alpha-D-ribosyl)-5,6-dimethylbenzimidazole. Nicotinate D-ribonucleotide + Dimethylbenzimidazole <=> Nicotinate + N1-(5-Phospho-alpha-D-ribosyl)-5,6-dimethylbenzimidazole + H+ (R04148, EC 2.4.2.21). Catalysed by nicotinate-nucleotide--dimethylbenzimidazole phosphoribosyltransferase: cobT (CKY39_15915).
7. N1-(5-Phospho-alpha-D-ribosyl)-5,6-dimethylbenzimidazole => alpha-Ribazole. N1-(5-Phospho-alpha-D-ribosyl)-5,6-dimethylbenzimidazole + H2O <=> alpha-Ribazole + Orthophosphate (R04594, EC 3.1.3.73). Catalysed by alpha-ribazole phosphatase: CKY39_15925.
8. Adenosine-GDP-cobinamide + alpha-Ribazole => Cobamide coenzyme. Cobamide coenzyme + GMP <=> Adenosine-GDP-cobinamide + alpha-Ribazole (R05223, EC 2.7.8.26). Catalysed by adenosylcobinamide-GDP ribazoletransferase: CKY39_15920.

Heme biosynthesis, plants and bacteria, glutamate => heme (module M00121, partly present)
1. L-Glutamate => L-Glutamyl-tRNA(Glu). tRNA(Glu) + L-Glutamate + ATP <=> L-Glutamyl-tRNA(Glu) + Diphosphate + AMP (R05578, EC 6.1.1.17). Catalysed by glutamyl-tRNA synthetase: CKY39_24615.
2. L-Glutamyl-tRNA(Glu) => (S)-4-Amino-5-oxopentanoate. L-Glutamyl-tRNA(Glu) + NADPH + H+ <=> (S)-4-Amino-5-oxopentanoate + tRNA(Glu) + NADP+ (R04109, EC 1.2.1.70). Catalysed by glutamyl-tRNA reductase: CKY39_07055.
3. (S)-4-Amino-5-oxopentanoate => 5-Aminolevulinate. 5-Aminolevulinate <=> (S)-4-Amino-5-oxopentanoate (R02272, EC 5.4.3.8). Catalysed by glutamate-1-semialdehyde 2,1-aminomutase: CKY39_02535, CKY39_18850, hemL (CKY39_28305).
4. 5-Aminolevulinate => Porphobilinogen. 2 5-Aminolevulinate <=> Porphobilinogen + 2 H2O (R00036, EC 4.2.1.24). Catalysed by porphobilinogen synthase: CKY39_30375.
5. Porphobilinogen => Hydroxymethylbilane. 4 Porphobilinogen + H2O <=> Hydroxymethylbilane + 4 Ammonia (R00084, EC 2.5.1.61). Catalysed by hydroxymethylbilane synthase: CKY39_25915.
6. Hydroxymethylbilane => Uroporphyrinogen III. Hydroxymethylbilane <=> Uroporphyrinogen III + H2O (R03165, EC 4.2.1.75). Catalysed by uroporphyrinogen-III synthase: CKY39_25910.
7. Uroporphyrinogen III => Coproporphyrinogen III. Uroporphyrinogen III <=> Coproporphyrinogen III + 4 CO2 (R03197, EC 4.1.1.37). Catalysed by uroporphyrinogen decarboxylase: CKY39_03530.
8. Coproporphyrinogen III => Protoporphyrinogen IX. Coproporphyrinogen III + Oxygen <=> Protoporphyrinogen IX + 2 CO2 + 2 H2O (R03220, EC 1.3.3.3). Catalysed by coproporphyrinogen III oxidase: CKY39_18390. Alternatively: Coproporphyrinogen III + 2 S-Adenosyl-L-methionine <=> Protoporphyrinogen IX + 2 CO2 + 2 L-Methionine + 2 5'-Deoxyadenosine (R06895, EC 1.3.98.3). Catalysed by oxygen-independent coproporphyrinogen III oxidase: hemN (CKY39_26795).
9. Protoporphyrinogen IX => Protoporphyrin. Reaction R03222 or R09489 or R12605. No gene is listed for this step.
10. Protoporphyrin => Heme. Protoporphyrin + Fe2+ <=> Heme + 2 H+ (R00310, EC 4.98.1.1). Catalysed by protoporphyrin/coproporphyrin ferrochelatase: CKY39_15525.

Further reactions
- Uroporphyrinogen III => Precorrin 2. 2 S-Adenosyl-L-methionine + Uroporphyrinogen III <=> 2 S-Adenosyl-L-homocysteine + Precorrin 2 (R03194, EC 2.1.1.107). Catalysed by uroporphyrin-III C-methyltransferase: cobA (CKY39_22925); uroporphyrin-III C-methyltransferase: CKY39_25905.
- Sirohydrochlorin => Cobalt-sirohydrochlorin. Sirohydrochlorin + Cobalt ion <=> Cobalt-sirohydrochlorin + 2 H+ (R05807, EC 4.99.1.3). Catalysed by sirohydrochlorin cobaltochelatase: CKY39_18190.
- Hydrogenobyrinate a,c diamide => Cob(II)yrinate a,c diamide. Hydrogenobyrinate a,c diamide + Cobalt ion + ATP + H2O <=> Cob(II)yrinate a,c diamide + Orthophosphate + ADP + H+ (R05227, EC 6.6.1.2). Catalysed by cobaltochelatase CobN: CKY39_15845, CKY39_21000.
- Coproporphyrin III => Fe-coproporphyrin III. Fe-coproporphyrin III + 2 H+ <=> Coproporphyrin III + Fe2+ (R11329, EC 4.99.1.9). Catalysed by protoporphyrin/coproporphyrin ferrochelatase: CKY39_15525.
- Cob(I)yrinate a,c diamide => Adenosyl cobyrinate a,c diamide. Cob(I)yrinate a,c diamide + ATP <=> Adenosyl cobyrinate a,c diamide + Triphosphate (R05220, EC 2.5.1.17). Catalysed by cob(I)alamin adenosyltransferase: CKY39_00270; cob(I)alamin adenosyltransferase: cobO.
- Uroporphyrinogen I => Coproporphyrinogen I. Uroporphyrinogen I <=> Coproporphyrinogen I + 4 CO2 (R04972, EC 4.1.1.37). Catalysed by uroporphyrinogen decarboxylase: CKY39_03530.
- Protoporphyrin => Magnesium protoporphyrin. ATP + Protoporphyrin + Magnesium cation + H2O <=> ADP + Orthophosphate + Magnesium protoporphyrin + 2 H+ (R03877, EC 6.6.1.1). Catalysed by magnesium chelatase subunit I: CKY39_20995.
- Fe2+ => Fe3+. Oxygen + 4 Fe2+ + 4 H+ <=> 4 Fe3+ + 2 H2O (R00078, EC 1.16.3.1). Catalysed by bacterioferritin: bfr (CKY39_12570).
- Heme => Heme O. Heme + H2O + trans,trans-Farnesyl diphosphate <=> Heme O + Diphosphate (R07411, EC 2.5.1.141). Catalysed by heme o synthase: CKY39_27565.
- Heme O => Heme A. Heme O + H2O + 2 Acceptor <=> Heme A + 2 Reduced acceptor (R07412, EC 1.17.99.9). Catalysed by heme a synthase: CKY39_27570.
- Cob(I)alamin => Cobamide coenzyme. ATP + Cob(I)alamin <=> Triphosphate + Cobamide coenzyme (R01492, EC 2.5.1.17). Catalysed by cob(I)alamin adenosyltransferase: CKY39_00270; cob(I)alamin adenosyltransferase: cobO.
- Cobinamide => Adenosyl cobinamide. ATP + Cobinamide <=> Triphosphate + Adenosyl cobinamide (R07268, EC 2.5.1.17). Catalysed by cob(I)alamin adenosyltransferase: CKY39_00270; cob(I)alamin adenosyltransferase: cobO.

Modules complete in this genome
- Cobalamin biosynthesis, cobyrinate a,c-diamide => cobalamin (M00122)
